RNA processing > messenger ribonucleoparticle (mRNP) export > TREX/THO mRNP trafficking complex > UAP56-associated mRNA export factor (MOS11)
Selaginella moellendorffii, MapMan bin assignment (PLAZA 5.0)

Identifier: 16.10.1.4
Parent bin: RNA processing > messenger ribonucleoparticle (mRNP) export > TREX/THO mRNP trafficking complex

Genes assigned to this bin (1):
- SMO334G0003
